Organism: Solanum tuberosum
Source: PlantRegMap
Method: promoter scan with the factor's binding motif, no further support

Genes with the motif in their promoter (906):
PGSC0003DMG400004139, PGSC0003DMG400042883, PGSC0003DMG400003259, PGSC0003DMG400046879, PGSC0003DMG400034985, PGSC0003DMG400003811, PGSC0003DMG400014579, PGSC0003DMG400041124, PGSC0003DMG400009412, PGSC0003DMG400046088, PGSC0003DMG400007426, PGSC0003DMG400019440, PGSC0003DMG400036331, PGSC0003DMG400006457, PGSC0003DMG400001006, PGSC0003DMG400036088, PGSC0003DMG400008913, PGSC0003DMG400005200, PGSC0003DMG400025584, PGSC0003DMG400044663, PGSC0003DMG400020241, PGSC0003DMG400013733, PGSC0003DMG400044994, PGSC0003DMG400044566, PGSC0003DMG400012193,
PGSC0003DMG400040376, PGSC0003DMG400035751, PGSC0003DMG400004674, PGSC0003DMG400043568, PGSC0003DMG400006629, PGSC0003DMG400001789, PGSC0003DMG400035586, PGSC0003DMG400032564, PGSC0003DMG401004867, PGSC0003DMG400041550, PGSC0003DMG400011221, PGSC0003DMG400041113, PGSC0003DMG400041217, PGSC0003DMG400042209, PGSC0003DMG400037068, PGSC0003DMG400007716, PGSC0003DMG400046287, PGSC0003DMG400004584, PGSC0003DMG400023693, PGSC0003DMG401000526, PGSC0003DMG400014114, PGSC0003DMG401025958, PGSC0003DMG400044266, PGSC0003DMG400035202, PGSC0003DMG400004151,
PGSC0003DMG400035795, PGSC0003DMG400042337, PGSC0003DMG400035902, PGSC0003DMG400003697, PGSC0003DMG400043172, PGSC0003DMG400016799, PGSC0003DMG400036113, PGSC0003DMG400000189, PGSC0003DMG400009143, PGSC0003DMG400002837, PGSC0003DMG402003720, PGSC0003DMG400037685, PGSC0003DMG400030473, PGSC0003DMG400008020, PGSC0003DMG400043351, PGSC0003DMG400042878, PGSC0003DMG400010578, PGSC0003DMG400000636, PGSC0003DMG400013138, PGSC0003DMG400041605, PGSC0003DMG400023182, PGSC0003DMG400001560, PGSC0003DMG401012435, PGSC0003DMG400015056, PGSC0003DMG400001107,
PGSC0003DMG401006926, PGSC0003DMG400037067, PGSC0003DMG400037224, PGSC0003DMG400021664, PGSC0003DMG400003051, PGSC0003DMG400037758, PGSC0003DMG400035409, PGSC0003DMG400029157, PGSC0003DMG400009616, PGSC0003DMG400043626, PGSC0003DMG400044350, PGSC0003DMG400013981, PGSC0003DMG402002349, PGSC0003DMG400039650, PGSC0003DMG400006627, PGSC0003DMG400045055, PGSC0003DMG400038845, PGSC0003DMG400037873, PGSC0003DMG400027208, PGSC0003DMG400002896, PGSC0003DMG400034915, PGSC0003DMG400039476, PGSC0003DMG400033885, PGSC0003DMG401025689, PGSC0003DMG400020759,
PGSC0003DMG400022039, PGSC0003DMG400037762, PGSC0003DMG400010950, PGSC0003DMG400036255, PGSC0003DMG400027783, PGSC0003DMG400014737, PGSC0003DMG400035369, PGSC0003DMG400020956, PGSC0003DMG400043996, PGSC0003DMG400035797, PGSC0003DMG400038408, PGSC0003DMG400035475, PGSC0003DMG400007222, PGSC0003DMG400029169, PGSC0003DMG400028321, PGSC0003DMG400014567, PGSC0003DMG400043693, PGSC0003DMG400033871, PGSC0003DMG400043879, PGSC0003DMG400046577, PGSC0003DMG400042293, PGSC0003DMG400045771, PGSC0003DMG400014817, PGSC0003DMG400046074, PGSC0003DMG400043472,
PGSC0003DMG400046435, PGSC0003DMG400018945, PGSC0003DMG400039554, PGSC0003DMG400042679, PGSC0003DMG400041902, PGSC0003DMG400043520, PGSC0003DMG400014646, PGSC0003DMG400043396, PGSC0003DMG400021587, PGSC0003DMG400022049, PGSC0003DMG400042944, PGSC0003DMG400026504, PGSC0003DMG400016320, PGSC0003DMG400002127, PGSC0003DMG401022924, PGSC0003DMG400046532, PGSC0003DMG400042237, PGSC0003DMG400042777, PGSC0003DMG402028774, PGSC0003DMG400013356, PGSC0003DMG400012857, PGSC0003DMG400021541, PGSC0003DMG402007686, PGSC0003DMG400031794, PGSC0003DMG400010736,
PGSC0003DMG400004357, PGSC0003DMG401009603, PGSC0003DMG400037054, PGSC0003DMG400014020, PGSC0003DMG400004367, PGSC0003DMG400015017, PGSC0003DMG400010612, PGSC0003DMG400018460, PGSC0003DMG400046312, PGSC0003DMG400005625, PGSC0003DMG400006625, PGSC0003DMG400046064, PGSC0003DMG400035637, PGSC0003DMG400040785, PGSC0003DMG400009017, PGSC0003DMG400027021, PGSC0003DMG400033879, PGSC0003DMG400035877, PGSC0003DMG400014662, PGSC0003DMG400002539, PGSC0003DMG400020488, PGSC0003DMG400037073, PGSC0003DMG400025659, PGSC0003DMG400041946, PGSC0003DMG400000758,
PGSC0003DMG400036217, PGSC0003DMG400020491, PGSC0003DMG400040440, PGSC0003DMG400018323, PGSC0003DMG400037934, PGSC0003DMG400029967, PGSC0003DMG400001003, PGSC0003DMG400041881, PGSC0003DMG400009987, PGSC0003DMG400007389, PGSC0003DMG400025882, PGSC0003DMG400036687, PGSC0003DMG403022901, PGSC0003DMG400003772, PGSC0003DMG400042332, PGSC0003DMG400017747, PGSC0003DMG400019731, PGSC0003DMG400034838, PGSC0003DMG402021193, PGSC0003DMG400039024, PGSC0003DMG400014954, PGSC0003DMG400045403, PGSC0003DMG400026335, PGSC0003DMG400005531, PGSC0003DMG400001649,
PGSC0003DMG400027456, PGSC0003DMG400041368, PGSC0003DMG400043736, PGSC0003DMG400008847, PGSC0003DMG400045317, PGSC0003DMG400004885, PGSC0003DMG400043067, PGSC0003DMG400038860, PGSC0003DMG400000695, PGSC0003DMG400007792, PGSC0003DMG401001984, PGSC0003DMG400010115, PGSC0003DMG400045762, PGSC0003DMG400046537, PGSC0003DMG400043285, PGSC0003DMG402029997, PGSC0003DMG400040939, PGSC0003DMG400034606, PGSC0003DMG400030979, PGSC0003DMG400043621, PGSC0003DMG400039261, PGSC0003DMG400043959, PGSC0003DMG400046648, PGSC0003DMG400007737, PGSC0003DMG400009928,
PGSC0003DMG400010046, PGSC0003DMG400010913, PGSC0003DMG400020331, PGSC0003DMG401011945, PGSC0003DMG400040529, PGSC0003DMG400014829, PGSC0003DMG400038476, PGSC0003DMG400041779, PGSC0003DMG400021651, PGSC0003DMG400041477, PGSC0003DMG400028366, PGSC0003DMG400046698, PGSC0003DMG400046985, PGSC0003DMG400038778, PGSC0003DMG400019836, PGSC0003DMG400038559, PGSC0003DMG400033033, PGSC0003DMG400042771, PGSC0003DMG400018071, PGSC0003DMG400045555, PGSC0003DMG400002187, PGSC0003DMG400001150, PGSC0003DMG400006075, PGSC0003DMG400021825, PGSC0003DMG400044560,
PGSC0003DMG400040963, PGSC0003DMG400005260, PGSC0003DMG400011560, PGSC0003DMG400009043, PGSC0003DMG400018611, PGSC0003DMG400042550, PGSC0003DMG400035561, PGSC0003DMG400039260, PGSC0003DMG400037539, PGSC0003DMG400031067, PGSC0003DMG400028508, PGSC0003DMG400040119, PGSC0003DMG400045691, PGSC0003DMG400025134, PGSC0003DMG400040692, PGSC0003DMG400005035, PGSC0003DMG400019163, PGSC0003DMG400010339, PGSC0003DMG400037432, PGSC0003DMG400030413, StLTSR, PGSC0003DMG400038292, PGSC0003DMG400043305, PGSC0003DMG400029796, PGSC0003DMG400026263,
PGSC0003DMG400009501, PGSC0003DMG400034547, PGSC0003DMG400006499, PGSC0003DMG400044883, PGSC0003DMG400015690, PGSC0003DMG400023989, PGSC0003DMG403029631, PGSC0003DMG400001476, PGSC0003DMG400009180, PGSC0003DMG400046925, PGSC0003DMG400028445, PGSC0003DMG400039745, PGSC0003DMG400001609, PGSC0003DMG400037693, PGSC0003DMG400020107, PGSC0003DMG400012210, PGSC0003DMG400013549, PGSC0003DMG400041544, PGSC0003DMG400043425, PGSC0003DMG400005847, PGSC0003DMG402023116, PGSC0003DMG400000639, PGSC0003DMG400046281, PGSC0003DMG400042528, PGSC0003DMG400003639,
PGSC0003DMG400026156, PGSC0003DMG400044676, PGSC0003DMG400033131, PGSC0003DMG400029383, PGSC0003DMG400027838, PGSC0003DMG400047249, PGSC0003DMG400037319, PGSC0003DMG402003864, PGSC0003DMG400040106, PGSC0003DMG400038679, PGSC0003DMG400045071, PGSC0003DMG400027086, PGSC0003DMG400042369, PGSC0003DMG400015869, PGSC0003DMG400040938, PGSC0003DMG400046143, PGSC0003DMG400036466, PGSC0003DMG400038703, PGSC0003DMG400007035, PGSC0003DMG400007830, PGSC0003DMG400030661, PGSC0003DMG400024642, PGSC0003DMG400009012, PGSC0003DMG400043730, PGSC0003DMG400002327,
PGSC0003DMG400039215, PGSC0003DMG400008552, PGSC0003DMG400018525, PGSC0003DMG400013147, PGSC0003DMG402018708, PGSC0003DMG400019856, PGSC0003DMG400037925, PGSC0003DMG400037105, PGSC0003DMG400042846, PGSC0003DMG400023362, PGSC0003DMG400037640, PGSC0003DMG400014432, PGSC0003DMG400034354, PGSC0003DMG400040847, PGSC0003DMG400002959, PGSC0003DMG400025176, PGSC0003DMG400006781, PGSC0003DMG400018549, PGSC0003DMG401006174, PGSC0003DMG400043829, PGSC0003DMG400014440, PGSC0003DMG400042387, PGSC0003DMG401023974, PGSC0003DMG400039427, PGSC0003DMG400043550,
PGSC0003DMG400008212, PGSC0003DMG400025628, PGSC0003DMG400047136, PGSC0003DMG400041366, PGSC0003DMG400039087, PGSC0003DMG400017250, PGSC0003DMG400034693, PGSC0003DMG400039022, PGSC0003DMG400006659, PGSC0003DMG400012422, PGSC0003DMG400003921, PGSC0003DMG400020054, PGSC0003DMG400042714, PGSC0003DMG400047056, PGSC0003DMG400044533, PGSC0003DMG400030748, PGSC0003DMG400000945, PGSC0003DMG400040774, PGSC0003DMG400002531, PGSC0003DMG400039834, PGSC0003DMG400034597, PGSC0003DMG400023907, PGSC0003DMG400044606, PGSC0003DMG400036163, PGSC0003DMG400026392,
PGSC0003DMG400000888, PGSC0003DMG400042221, PGSC0003DMG400016379, PGSC0003DMG400039394, PGSC0003DMG400002867, PGSC0003DMG400025414, PGSC0003DMG400016739, PGSC0003DMG400039701, PGSC0003DMG400020636, PGSC0003DMG401012710, PGSC0003DMG400039434, PGSC0003DMG400037309, PGSC0003DMG400038503, PGSC0003DMG400037146, PGSC0003DMG400040428, PGSC0003DMG400003507, PGSC0003DMG400036787, PGSC0003DMG400009824, PGSC0003DMG400046490, PGSC0003DMG400043256, PGSC0003DMG400013600, PGSC0003DMG400044482, PGSC0003DMG400043477, PGSC0003DMG400045603, PGSC0003DMG400023516,
PGSC0003DMG400018698, PGSC0003DMG400010999, PGSC0003DMG400047050, PGSC0003DMG400028406, PGSC0003DMG400045056, PGSC0003DMG400022546, PGSC0003DMG400016002, PGSC0003DMG401015876, PGSC0003DMG400005350, PGSC0003DMG400039412, PGSC0003DMG400022636, PGSC0003DMG400038773, PGSC0003DMG400013342, PGSC0003DMG400012601, PGSC0003DMG401023118, PGSC0003DMG400039710, PGSC0003DMG400008585, PGSC0003DMG400045375, PGSC0003DMG400025274, PGSC0003DMG400036082, PGSC0003DMG400015622, PGSC0003DMG400007163, PGSC0003DMG402010657, PGSC0003DMG400035760, PGSC0003DMG400003236,
PGSC0003DMG400043151, PGSC0003DMG400026771, PGSC0003DMG401012062, PGSC0003DMG400043302, PGSC0003DMG400023895, PGSC0003DMG400042168, PGSC0003DMG400014058, PGSC0003DMG400014051, PGSC0003DMG400013853, PGSC0003DMG400036231, PGSC0003DMG400009446, PGSC0003DMG400010735, PGSC0003DMG400009149, PGSC0003DMG400033126, PGSC0003DMG400028004, PGSC0003DMG400013437, PGSC0003DMG400043582, PGSC0003DMG400044470, PGSC0003DMG400046576, PGSC0003DMG400028643, PGSC0003DMG400001011, PGSC0003DMG400039645, PGSC0003DMG400046956, PGSC0003DMG402002919, PGSC0003DMG400000616,
PGSC0003DMG400024978, PGSC0003DMG400012641, PGSC0003DMG400001558, PGSC0003DMG400024234, PGSC0003DMG400018433, PGSC0003DMG401013639, PGSC0003DMG402021841, PGSC0003DMG400000972, PGSC0003DMG400008224, PGSC0003DMG400044206, PGSC0003DMG400036426, PGSC0003DMG400006660, PGSC0003DMG400008251, PGSC0003DMG400016943, PGSC0003DMG400006907, PGSC0003DMG400003760, PGSC0003DMG400005361, PGSC0003DMG400037577, PGSC0003DMG400043115, PGSC0003DMG400040979, PGSC0003DMG400036712, PGSC0003DMG400019818, PGSC0003DMG400036487, PGSC0003DMG400005960, PGSC0003DMG400008278,
PGSC0003DMG400047306, PGSC0003DMG400000151, PGSC0003DMG400014159, PGSC0003DMG400012205, PGSC0003DMG400019203, PGSC0003DMG402001552, PGSC0003DMG400005319, PGSC0003DMG400023882, PGSC0003DMG400025626, PGSC0003DMG400039795, PGSC0003DMG400025173, PGSC0003DMG400009513, PGSC0003DMG400046293, PGSC0003DMG400025947, PGSC0003DMG400030575, PGSC0003DMG400029888, PGSC0003DMG402003154, PGSC0003DMG400039033, PGSC0003DMG400025459, PGSC0003DMG400046336, PGSC0003DMG400040926, PGSC0003DMG400003288, PGSC0003DMG401005708, PGSC0003DMG400020580, PGSC0003DMG402029710,
PGSC0003DMG400004315, PGSC0003DMG400046967, PGSC0003DMG400009571, PGSC0003DMG400040409, PGSC0003DMG400039234, PGSC0003DMG400042925, PGSC0003DMG400030901, PGSC0003DMG400020391, PGSC0003DMG400015233, PGSC0003DMG400009533, PGSC0003DMG400047343, PGSC0003DMG400037843, PGSC0003DMG400043972, PGSC0003DMG400035129, PGSC0003DMG400000997, PGSC0003DMG400018570, PGSC0003DMG400012650, PGSC0003DMG400025113, PGSC0003DMG400016747, PGSC0003DMG400034666, PGSC0003DMG400016420, PGSC0003DMG400000677, PGSC0003DMG400042436, PGSC0003DMG400039916, PGSC0003DMG400001413,
PGSC0003DMG400042754, PGSC0003DMG400034413, PGSC0003DMG400041195, PGSC0003DMG400011551, PGSC0003DMG400046598, PGSC0003DMG400041940, PGSC0003DMG400040339, PGSC0003DMG400007169, PGSC0003DMG400002084, PGSC0003DMG400038201, PGSC0003DMG400011013, PGSC0003DMG400034477, PGSC0003DMG400002330, PGSC0003DMG401018530, PGSC0003DMG400019361, PGSC0003DMG400046950, PGSC0003DMG400035907, PGSC0003DMG402022455, PGSC0003DMG400042595, BBX1, PGSC0003DMG401002421, PGSC0003DMG400020318, PGSC0003DMG400037089, PGSC0003DMG400029457, PGSC0003DMG400042535,
PGSC0003DMG400045964, PGSC0003DMG400019214, PGSC0003DMG401015455, PGSC0003DMG400036029, PGSC0003DMG400045286, PGSC0003DMG400037222, PGSC0003DMG400027192, PGSC0003DMG400013098, PGSC0003DMG400044952, PGSC0003DMG400045274, PGSC0003DMG400003561, PGSC0003DMG400035524, PGSC0003DMG400008318, PGSC0003DMG400001550, PGSC0003DMG400031844, PGSC0003DMG402024472, PGSC0003DMG400045265, PGSC0003DMG400046555, PGSC0003DMG400026472, PGSC0003DMG400038471, PGSC0003DMG400022126, PGSC0003DMG400015696, PGSC0003DMG400044635, PGSC0003DMG400047096, PGSC0003DMG400011057,
PGSC0003DMG400008227, PGSC0003DMG400018269, PGSC0003DMG400012809, PGSC0003DMG400024326, PGSC0003DMG400002738, PGSC0003DMG400035008, PGSC0003DMG400030416, PGSC0003DMG400036084, PGSC0003DMG400034416, PGSC0003DMG401000076, PGSC0003DMG401004944, PGSC0003DMG402000526, PGSC0003DMG400015434, PGSC0003DMG400044067, PGSC0003DMG400007123, PGSC0003DMG402017380, PGSC0003DMG400046131, PGSC0003DMG400006372, PGSC0003DMG400021471, PGSC0003DMG400044048, PGSC0003DMG400006362, PGSC0003DMG400036819, PGSC0003DMG401007686, PGSC0003DMG400010518, PGSC0003DMG400044237,
PGSC0003DMG400044917, PGSC0003DMG400009097, PGSC0003DMG400008558, PGSC0003DMG400040737, PGSC0003DMG400041682, PGSC0003DMG400044247, PGSC0003DMG400036526, PGSC0003DMG400017105, PGSC0003DMG400043607, PGSC0003DMG400005283, PGSC0003DMG400028946, PGSC0003DMG400039310, PGSC0003DMG400041506, PGSC0003DMG400040804, PGSC0003DMG402022324, PGSC0003DMG400013753, PGSC0003DMG400041690, PGSC0003DMG400007093, PGSC0003DMG402020820, PGSC0003DMG400037822, PGSC0003DMG400034982, PGSC0003DMG400024652, PGSC0003DMG402022924, PGSC0003DMG400039062, PGSC0003DMG400043362,
PGSC0003DMG400030783, PGSC0003DMG400046678, PGSC0003DMG400001866, PGSC0003DMG400003562, PGSC0003DMG400007416, PGSC0003DMG400041001, PGSC0003DMG400012270, PGSC0003DMG400046102, PGSC0003DMG400013678, PGSC0003DMG400019600, PGSC0003DMG400024887, PGSC0003DMG400023854, PGSC0003DMG400043335, PGSC0003DMG400031834, PGSC0003DMG402017590, PGSC0003DMG400003305, PGSC0003DMG400010126, PGSC0003DMG400040182, PGSC0003DMG400016824, PGSC0003DMG400002526, PGSC0003DMG400019191, PGSC0003DMG400041895, PGSC0003DMG400046870, PGSC0003DMG400021210, PGSC0003DMG400035724,
PGSC0003DMG400039633, PGSC0003DMG400019789, PGSC0003DMG402023772, PGSC0003DMG400022349, PGSC0003DMG400020583, PGSC0003DMG400017199, PGSC0003DMG402017675, PGSC0003DMG400005299, PGSC0003DMG400005339, PGSC0003DMG400008422, PGSC0003DMG400002426, PGSC0003DMG400003309, PGSC0003DMG400022820, PGSC0003DMG402000938, PGSC0003DMG400029315, PGSC0003DMG400025902, PGSC0003DMG400008634, F3'5'H, PGSC0003DMG400026865, PGSC0003DMG400029624, PGSC0003DMG400041009, PGSC0003DMG401020301, PGSC0003DMG400021370, PGSC0003DMG400026040, PGSC0003DMG400027224,
PGSC0003DMG400015915, PGSC0003DMG400035713, PGSC0003DMG402030866, PGSC0003DMG400038218, PGSC0003DMG400028571, PGSC0003DMG402025318, PGSC0003DMG400005745, PGSC0003DMG400046356, PGSC0003DMG400045942, PGSC0003DMG400027149, PGSC0003DMG400042702, PGSC0003DMG400009257, PGSC0003DMG400044145, PGSC0003DMG400034812, PGSC0003DMG400045065, PGSC0003DMG400038612, PGSC0003DMG400035350, PGSC0003DMG400000368, PGSC0003DMG400006840, PGSC0003DMG400009540, PGSC0003DMG400043918, PGSC0003DMG400039116, PGSC0003DMG400023983, PGSC0003DMG400031831, PGSC0003DMG400019667,
PGSC0003DMG400004644, PGSC0003DMG400034833, PGSC0003DMG400009920, PGSC0003DMG400000288, PGSC0003DMG400039117, PGSC0003DMG400022216, PGSC0003DMG400040921, PGSC0003DMG400013632, PGSC0003DMG400044945, PGSC0003DMG400028725, PGSC0003DMG400017246, PGSC0003DMG400021925, PGSC0003DMG400011732, PGSC0003DMG400010566, PGSC0003DMG400046001, PGSC0003DMG402018740, PGSC0003DMG400003881, PGSC0003DMG400040015, PGSC0003DMG400009455, PGSC0003DMG400005736, PGSC0003DMG400023414, PGSC0003DMG400026403, PGSC0003DMG400038113, PGSC0003DMG402015259, PGSC0003DMG400037805,
PGSC0003DMG400029436, PGSC0003DMG400040754, PGSC0003DMG400017248, PGSC0003DMG400024045, PGSC0003DMG400042526, PGSC0003DMG400042402, PGSC0003DMG400040719, PGSC0003DMG402005999, PGSC0003DMG400040868, PGSC0003DMG400024494, PGSC0003DMG400041233, PGSC0003DMG400046656, PGSC0003DMG400041499, PGSC0003DMG400029263, PGSC0003DMG400040598, PGSC0003DMG400014411, PGSC0003DMG400042365, PGSC0003DMG400046977, PGSC0003DMG400041540, PGSC0003DMG400037360, PGSC0003DMG400023354, PGSC0003DMG400035275, PGSC0003DMG400030454, PGSC0003DMG400044583, PGSC0003DMG400038644,
PGSC0003DMG401029877, PGSC0003DMG400038519, PGSC0003DMG400024828, PGSC0003DMG400038005, PGSC0003DMG400043947, PGSC0003DMG400045769, PGSC0003DMG400030803, PGSC0003DMG400045939, PGSC0003DMG400024026, PGSC0003DMG400001419, PGSC0003DMG400001799, PGSC0003DMG400036372, PGSC0003DMG400027664, PGSC0003DMG400042224, PGSC0003DMG400022897, PGSC0003DMG400039712, PGSC0003DMG400039865, PGSC0003DMG400001830, PGSC0003DMG400037225, PGSC0003DMG400039613, PGSC0003DMG400037740, PGSC0003DMG400026666, PGSC0003DMG400027178, PGSC0003DMG400039481, PGSC0003DMG400036693,
PGSC0003DMG400041299, PGSC0003DMG400000210, PGSC0003DMG400030593, PGSC0003DMG400039690, PGSC0003DMG400037916, PGSC0003DMG400043543, PGSC0003DMG400026181, PGSC0003DMG400034385, PGSC0003DMG400042603, PGSC0003DMG400001083, PGSC0003DMG400017314, PGSC0003DMG402008965, PGSC0003DMG400017865, PGSC0003DMG400041110, PGSC0003DMG400029607, PGSC0003DMG400039721, PGSC0003DMG400046571, PGSC0003DMG400039943, PGSC0003DMG403029595, PGSC0003DMG400001888, PGSC0003DMG400045954, PGSC0003DMG400028478, PGSC0003DMG400035730, PGSC0003DMG400026327, PGSC0003DMG400028823,
PGSC0003DMG400028304, PGSC0003DMG400032187, PGSC0003DMG400005219, PGSC0003DMG400041928, PGSC0003DMG400000298, PGSC0003DMG400034535, PGSC0003DMG400015893, PGSC0003DMG400010680, PGSC0003DMG400043928, PGSC0003DMG400036709, PGSC0003DMG400028531, PGSC0003DMG400025961, PGSC0003DMG400023636, PGSC0003DMG400027682, PGSC0003DMG400039551, PGSC0003DMG400037298, PGSC0003DMG400027805, PGSC0003DMG400040414, PGSC0003DMG403009323, PGSC0003DMG400042672, PGSC0003DMG400027941, PGSC0003DMG400017129, PGSC0003DMG400012145, PGSC0003DMG402003745, PGSC0003DMG400035705,
PGSC0003DMG400019871, PGSC0003DMG400043110, PGSC0003DMG400025371, PGSC0003DMG400003859, PGSC0003DMG400044294, PGSC0003DMG400046203, PGSC0003DMG400003934, PGSC0003DMG400005406, PGSC0003DMG400041578, PGSC0003DMG400009754, PGSC0003DMG400004327, PGSC0003DMG400003039, PGSC0003DMG400025479, PGSC0003DMG400010169, PGSC0003DMG401011656, PGSC0003DMG400008200, PGSC0003DMG400012390, PGSC0003DMG400014919, PGSC0003DMG400044630, PGSC0003DMG400041096, PGSC0003DMG400028884, PGSC0003DMG400000331, PGSC0003DMG400040018, PGSC0003DMG400028088, PGSC0003DMG400007094,
PGSC0003DMG400030833, PGSC0003DMG400040971, PGSC0003DMG400006395, PGSC0003DMG400023740, PGSC0003DMG402013561, PGSC0003DMG400006998, PGSC0003DMG400002502, PGSC0003DMG400018614, PGSC0003DMG400005794, PGSC0003DMG400008168, PGSC0003DMG402023118, PGSC0003DMG400006843, PGSC0003DMG400042554, PGSC0003DMG400042562, PGSC0003DMG400010226, PGSC0003DMG400016406, PGSC0003DMG400011103, PGSC0003DMG400017673, PGSC0003DMG400008423, PGSC0003DMG400043300, PGSC0003DMG400016723, PGSC0003DMG400015788, PGSC0003DMG400034494, PGSC0003DMG400003263, PGSC0003DMG400043689,
PGSC0003DMG400021045, PGSC0003DMG400010232, PGSC0003DMG402002683, PGSC0003DMG400042372, PGSC0003DMG401016434, PGSC0003DMG400042148, PGSC0003DMG400005807, PGSC0003DMG401023454, PGSC0003DMG400034880, PGSC0003DMG400027809, PGSC0003DMG400014571, PGSC0003DMG400027840, PGSC0003DMG400039987, PGSC0003DMG400028036, PGSC0003DMG400012820, PGSC0003DMG400040297, PGSC0003DMG400041593, PGSC0003DMG400036621, PGSC0003DMG400046051, PGSC0003DMG400024164, PGSC0003DMG400043913, PGSC0003DMG402023929, PGSC0003DMG400017567, PGSC0003DMG400046467, PGSC0003DMG400037492,
PGSC0003DMG400042560, PGSC0003DMG400010986, PGSC0003DMG400044679, PGSC0003DMG400013566, PGSC0003DMG400030036, PGSC0003DMG400040336

Regulon: PGSC0003DMG400012396 targets
